L-leucine biosynthesis in Hyphomonas polymorpha PS728

Class: Amino-acid biosynthesis. Proteins placed by automatic annotation (unreviewed entries).

Sub-pathway: L-leucine from 3-methyl-2-oxobutanoate
Step 1 of 4: 2-isopropylmalate synthase (EC 2.3.3.13). Genes: leuA (HPO_01807, A0A062VKE4)
  3-methyl-2-oxobutanoate + acetyl-CoA + H2O = (2S)-2-isopropylmalate + CoA + H(+) [RHEA:21524]
Step 2 of 4: 3-isopropylmalate dehydratase (EC 4.2.1.33). Genes: leuD (HPO_17953, A0A062V4L0), leuD (HPO_11159, A0A062V7P4), leuC (HPO_17948, A0A062VFR0), leuC (HPO_05692, A0A062VG75), leuD (HPO_05697, A0A062VIL6), leuD (HPO_08723, A0A062VJ54), leuC (HPO_08748, A0A062VJ58)
  (2R,3S)-3-isopropylmalate = (2S)-2-isopropylmalate [RHEA:32287]
Step 3 of 4: 3-isopropylmalate dehydrogenase (EC 1.1.1.85). Genes: leuB (HPO_08713, A0A062VE46)
  (2R,3S)-3-isopropylmalate + NAD(+) = 4-methyl-2-oxopentanoate + CO2 + NADH [RHEA:32271]
Step 4 of 4: branched-chain-amino-acid transaminase (EC 2.6.1.42). Genes: ilvE (HPO_04085, A0A062VMU9)
  L-isoleucine + 2-oxoglutarate = (S)-3-methyl-2-oxopentanoate + L-glutamate [RHEA:24801]
  L-leucine + 2-oxoglutarate = 4-methyl-2-oxopentanoate + L-glutamate [RHEA:18321]
  L-valine + 2-oxoglutarate = 3-methyl-2-oxobutanoate + L-glutamate [RHEA:24813]
